EMBL GEMs Nitrosococcus oceani ATCC 19707: Transport, Inner Membrane
Organism: Nitrosococcus oceani ATCC 19707
90 reactions and 27 genes.
The model file names no subsystems; reactions are grouped by the subsystem or pathway that their identifiers have in BiGG, VMH, KEGG or MetaCyc, so a group may be only a fragment of its pathway.

1. 2-Acyl-sn-glycero-3-phosphoethanolamine (n-C12:0) transporter via facilitated diffusion (periplasm)
   2-Acyl-sn-glycero-3-phosphoethanolamine (n-C12:0) [periplasm] -> 2-Acyl-sn-glycero-3-phosphoethanolamine (n-C12:0) [cytosol]

2. 2-Acyl-sn-glycero-3-phosphoethanolamine (n-C14:0) transporter via facilitated diffusion (periplasm)
   2-Acyl-sn-glycero-3-phosphoethanolamine (n-C14:0) [periplasm] -> 2-Acyl-sn-glycero-3-phosphoethanolamine (n-C14:0) [cytosol]

3. 2-Acyl-sn-glycero-3-phosphoethanolamine (n-C14:1) transporter via facilitated diffusion (periplasm)
   2-Acyl-sn-glycero-3-phosphoethanolamine (n-C14:1) [periplasm] -> 2-Acyl-sn-glycero-3-phosphoethanolamine (n-C14:1) [cytosol]

4. 2-Acyl-sn-glycero-3-phosphoethanolamine (n-C16:1) transporter via facilitated diffusion (periplasm)
   2-Acyl-sn-glycero-3-phosphoethanolamine (n-C16:1) [periplasm] -> 2-Acyl-sn-glycero-3-phosphoethanolamine (n-C16:1) [cytosol]

5. 2-Acyl-sn-glycero-3-phosphoethanolamine (n-C18:1) transporter via facilitated diffusion (periplasm)
   2-Acyl-sn-glycero-3-phosphoethanolamine (n-C18:1) [periplasm] -> 2-Acyl-sn-glycero-3-phosphoethanolamine (n-C18:1) [cytosol]

6. 2-Acyl-sn-glycero-3-phosphoglycerol (n-C12:0) transporter via facilitated diffusion (periplasm)
   2-Acyl-sn-glycero-3-phosphoglycerol (n-C12:0) [periplasm] -> 2-Acyl-sn-glycero-3-phosphoglycerol (n-C12:0) [cytosol]

7. 2-Acyl-sn-glycero-3-phosphoglycerol (n-C14:0) transporter via facilitated diffusion (periplasm)
   2-Acyl-sn-glycero-3-phosphoglycerol (n-C14:0) [periplasm] -> 2-Acyl-sn-glycero-3-phosphoglycerol (n-C14:0) [cytosol]

8. 2-Acyl-sn-glycero-3-phosphoglycerol (n-C14:1) transporter via facilitated diffusion (periplasm)
   2-Acyl-sn-glycero-3-phosphoglycerol (n-C14:1) [periplasm] -> 2-Acyl-sn-glycero-3-phosphoglycerol (n-C14:1) [cytosol]

9. 2-Acyl-sn-glycero-3-phosphoglycerol (n-C16:0) transporter via facilitated diffusion (periplasm)
   2-Acyl-sn-glycero-3-phosphoglycerol (n-C16:0) [periplasm] -> 2-Acyl-sn-glycero-3-phosphoglycerol (n-C16:0) [cytosol]

10. 2-Acyl-sn-glycero-3-phosphoglycerol (n-C16:1) transporter via facilitated diffusion (periplasm)
   2-Acyl-sn-glycero-3-phosphoglycerol (n-C16:1) [periplasm] -> 2-Acyl-sn-glycero-3-phosphoglycerol (n-C16:1) [cytosol]

11. 2-Acyl-sn-glycero-3-phosphoglycerol (n-C18:0) transporter via facilitated diffusion (periplasm)
   2-Acyl-sn-glycero-3-phosphoglycerol (n-C18:0) [periplasm] -> 2-Acyl-sn-glycero-3-phosphoglycerol (n-C18:0) [cytosol]

12. 2-Acyl-sn-glycero-3-phosphoglycerol (n-C18:1) transporter via facilitated diffusion (periplasm)
   2-Acyl-sn-glycero-3-phosphoglycerol (n-C18:1) [periplasm] -> 2-Acyl-sn-glycero-3-phosphoglycerol (n-C18:1) [cytosol]

13. H+/Isovalerate symport (periplasm)
   H+ [periplasm] + 3-Methylbutanoic acid [periplasm] -> H+ [cytosol] + 3-Methylbutanoic acid [cytosol]

14. Arginine/agmatine antiport (periplasm)
   Agmatine [cytosol] + L-Arginine [periplasm] <-> L-Arginine [cytosol] + Agmatine [periplasm]

15. L-aspartate transport in via proton symport (periplasm)
   L-Aspartate [periplasm] + H+ [periplasm] -> L-Aspartate [cytosol] + H+ [cytosol]
   Genes: WP_002809105.1

16. Butanesulfonate transport via ABC system (periplasm)
   ATP [cytosol] + H2O [cytosol] + Butanesulfonate [periplasm] -> ADP [cytosol] + Butanesulfonate [cytosol] + H+ [cytosol] + Phosphate [cytosol]

17. Cadmium (Cd+2) transport out via proton antiport (periplasm)
   Cadmium [cytosol] + H+ [periplasm] + Potassium [periplasm] -> H+ [cytosol] + Potassium [cytosol] + Cadmium [periplasm]
   Genes: (WP_002809496.1 and WP_002811088.1 and WP_011330686.1 and WP_011330688.1) or (WP_002813086.1 and WP_011330629.1 and WP_011330650.1 and WP_011330688.1)

18. L-Cysteinylglycine (Cys-Gly) transport via ABC system (periplasm)
   ATP [cytosol] + H2O [cytosol] + Cys-Gly [periplasm] -> ADP [cytosol] + Cys-Gly [cytosol] + H+ [cytosol] + Phosphate [cytosol]

19. Choline transport via proton symport (periplasm)
   Choline [periplasm] + H+ [periplasm] -> Choline [cytosol] + H+ [cytosol]
   Genes: WP_002810514.1 or WP_081430976.1

20. CO2 transporter via diffusion (periplasm)
   CO2 [periplasm] <-> CO2 [cytosol]
   Genes: none (spontaneous)

21. Cobalt transport out via proton antiporter (periplasm)
   Co2+ [cytosol] + H+ [periplasm] + Potassium [periplasm] -> H+ [cytosol] + Potassium [cytosol] + Co2+ [periplasm]
   Genes: (WP_002809496.1 and WP_002811088.1 and WP_011330686.1 and WP_011330688.1) or (WP_002813086.1 and WP_011330629.1 and WP_011330650.1 and WP_011330688.1)

22. L-carnitine outward transport (H+ antiport)
   L-Carnitine [periplasm] + H+ [periplasm] <-> L-Carnitine [cytosol] + H+ [cytosol]
   Genes: WP_002809648.1

23. Crotonobetaine transport via ABC system (periplasm)
   ATP [cytosol] + H2O [cytosol] + Crotonobetaine [periplasm] -> ADP [cytosol] + Crotonobetaine [cytosol] + H+ [cytosol] + Phosphate [cytosol]

24. Cronobetaine outward transport (H+ antiport)
   Crotonobetaine [periplasm] + H+ [periplasm] <-> Crotonobetaine [cytosol] + H+ [cytosol]
   Genes: WP_002809648.1

25. D-alanine transport in via proton symport (periplasm)
   D-Alanine [periplasm] + H+ [periplasm] -> D-Alanine [cytosol] + H+ [cytosol]

26. Ethanol reversible transport via diffusion (periplasm)
   Ethanol [periplasm] <-> Ethanol [cytosol]
   Genes: none (spontaneous)

27. Fatty-acid--CoA ligase (isobutanoate transport via vectoral Co-A coupling)
   ATP [cytosol] + CoA [cytosol] + H+ [periplasm] + Isobutyrate [periplasm] -> AMP [cytosol] + H+ [cytosol] + Diphosphate [cytosol] + Isobutyryl-CoA [cytosol]
   Genes: WP_011330811.1

28. Fatty-acid--CoA ligase (butanoate transport via vectoral Co-A coupling)
   ATP [cytosol] + CoA [cytosol] + Butyrate (n-C4:0) [periplasm] + H+ [periplasm] -> AMP [cytosol] + Butanoyl-CoA [cytosol] + H+ [cytosol] + Diphosphate [cytosol]
   Genes: WP_011330811.1

29. Fatty-acid--CoA ligase (isovalerate transport via vectoral Co-A coupling)
   ATP [cytosol] + CoA [cytosol] + H+ [periplasm] + 3-Methylbutanoic acid [periplasm] -> AMP [cytosol] + H+ [cytosol] + Diphosphate [cytosol] + Isovaleryl-CoA [cytosol]
   Genes: WP_011330811.1

30. Iron (III) transport via ABC system (GTP) (periplasm)
   GTP [cytosol] + H2O [cytosol] + Fe3+ [periplasm] -> Fe3+ [cytosol] + GDP [cytosol] + H+ [cytosol] + Phosphate [cytosol]
   Genes: WP_011330969.1

31. Enterochelin transport (secretion)
   Enterochelin [cytosol] + H+ [periplasm] -> H+ [cytosol] + Enterochelin [periplasm]

32. D-glucuronate transport via proton symport, reversible (periplasm)
   D-Glucuronate [periplasm] + H+ [periplasm] <-> D-Glucuronate [cytosol] + H+ [cytosol]

33. L-glutamate transport via proton symport, reversible (periplasm)
   L-Glutamate [periplasm] + H+ [periplasm] <-> L-Glutamate [cytosol] + H+ [cytosol]
   Genes: WP_002809105.1

34. Glycine betaine transport via proton symport (periplasm)
   Glycine betaine [periplasm] + H+ [periplasm] -> Glycine betaine [cytosol] + H+ [cytosol]
   Genes: WP_002809648.1

35. Glycerol-3-phosphate : phosphate antiporter (periplasm)
   Phosphate [cytosol] + Glycerol 3-phosphate [periplasm] -> Glycerol 3-phosphate [cytosol] + Phosphate [periplasm]

36. Glycolate transport via proton symport, reversible (periplasm)
   Glycolate [periplasm] + H+ [periplasm] <-> Glycolate [cytosol] + H+ [cytosol]
   Genes: WP_002809910.1

37. Glycerol transport via channel (periplasm)
   Glycerol [cytosol] <-> Glycerol [periplasm]
   Genes: none (spontaneous)

38. Reduced glutathione via ABC system (periplasm)
   ATP [cytosol] + H2O [cytosol] + Reduced glutathione [periplasm] -> ADP [cytosol] + Reduced glutathione [cytosol] + H+ [cytosol] + Phosphate [cytosol]
   Genes: WP_002808792.1 and WP_002810014.1 and WP_002810719.1 and WP_002812906.1

39. H2O transport via diffusion (periplasm)
   H2O [periplasm] <-> H2O [cytosol]
   Genes: none (spontaneous)

40. KDO(2)-lipid IV A transport via ABC system (periplasm)
   ATP [cytosol] + H2O [cytosol] + KDO(2)-lipid IV(A) [cytosol] -> ADP [cytosol] + H+ [cytosol] + Phosphate [cytosol] + KDO(2)-lipid IV(A) [periplasm]
   Genes: WP_002814192.1 or WP_011331031.1

41. Methanol reversible transport via diffusion (periplasm)
   Methanol [periplasm] <-> Methanol [cytosol]
   Genes: none (spontaneous)

42. Nickel transport out via antiport (periplasm)
   Nickel [cytosol] + H+ [periplasm] + Potassium [periplasm] -> H+ [cytosol] + Potassium [cytosol] + Nickel [periplasm]
   Genes: (WP_002809496.1 and WP_002811088.1 and WP_011330686.1 and WP_011330688.1) or (WP_002813086.1 and WP_011330629.1 and WP_011330650.1 and WP_011330688.1)

43. Oxalate:Formate antiporter (periplasm)
   Formate [cytosol] + Oxalate [periplasm] <-> Oxalate [cytosol] + Formate [periplasm]

44. Phosphatidate transport via ABC system (n-C12:0, periplasm)
   ATP [cytosol] + H2O [cytosol] + 1,2-didodecanoyl-sn-glycerol 3-phosphate [cytosol] -> ADP [cytosol] + H+ [cytosol] + Phosphate [cytosol] + 1,2-didodecanoyl-sn-glycerol 3-phosphate [periplasm]
   Genes: WP_002814192.1 or WP_011331031.1

45. Phosphatidate transport via ABC system (n-C14:0, periplasm)
   ATP [cytosol] + H2O [cytosol] + 1,2-ditetradecanoyl-sn-glycerol 3-phosphate [cytosol] -> ADP [cytosol] + H+ [cytosol] + Phosphate [cytosol] + 1,2-ditetradecanoyl-sn-glycerol 3-phosphate [periplasm]
   Genes: WP_002814192.1 or WP_011331031.1

46. Phosphatidate transport via ABC system (n-C14:1, periplasm)
   ATP [cytosol] + H2O [cytosol] + 1,2-ditetradec-7-enoyl-sn-glycerol 3-phosphate [cytosol] -> ADP [cytosol] + H+ [cytosol] + Phosphate [cytosol] + 1,2-ditetradec-7-enoyl-sn-glycerol 3-phosphate [periplasm]
   Genes: WP_002814192.1 or WP_011331031.1

47. Phosphatidate transport via ABC system (n-C16:0, periplasm)
   ATP [cytosol] + H2O [cytosol] + 1,2-dihexadecanoyl-sn-glycerol 3-phosphate [cytosol] -> ADP [cytosol] + H+ [cytosol] + Phosphate [cytosol] + 1,2-dihexadecanoyl-sn-glycerol 3-phosphate [periplasm]
   Genes: WP_002814192.1 or WP_011331031.1

48. Phosphatidate transport via ABC system (n-C16:1, periplasm)
   ATP [cytosol] + H2O [cytosol] + 1,2-dihexadec-9-enoyl-sn-glycerol 3-phosphate [cytosol] -> ADP [cytosol] + H+ [cytosol] + Phosphate [cytosol] + 1,2-dihexadec-9-enoyl-sn-glycerol 3-phosphate [periplasm]
   Genes: WP_002814192.1 or WP_011331031.1

49. Phosphatidate transport via ABC system (n-C18:0, periplasm)
   ATP [cytosol] + H2O [cytosol] + 1,2-dioctadecanoyl-sn-glycerol 3-phosphate [cytosol] -> ADP [cytosol] + H+ [cytosol] + Phosphate [cytosol] + 1,2-dioctadecanoyl-sn-glycerol 3-phosphate [periplasm]
   Genes: WP_002814192.1 or WP_011331031.1

50. Phosphatidate transport via ABC system (n-C18:1, periplasm)
   ATP [cytosol] + H2O [cytosol] + 1,2-dioctadec-11-enoyl-sn-glycerol 3-phosphate [cytosol] -> ADP [cytosol] + H+ [cytosol] + Phosphate [cytosol] + 1,2-dioctadec-11-enoyl-sn-glycerol 3-phosphate [periplasm]
   Genes: WP_002814192.1 or WP_011331031.1

51. Phosphatidylethanolamine transport via ABC system (n-C12:0, periplasm)
   ATP [cytosol] + H2O [cytosol] + Phosphatidylethanolamine (didodecanoyl, n-C12:0) [cytosol] -> ADP [cytosol] + H+ [cytosol] + Phosphate [cytosol] + Phosphatidylethanolamine (didodecanoyl, n-C12:0) [periplasm]
   Genes: WP_002814192.1 or WP_011331031.1

52. Phosphatidylethanolamine transport via ABC system (n-C14:0, periplasm)
   ATP [cytosol] + H2O [cytosol] + Phosphatidylethanolamine (ditetradecanoyl, n-C14:0) [cytosol] -> ADP [cytosol] + H+ [cytosol] + Phosphate [cytosol] + Phosphatidylethanolamine (ditetradecanoyl, n-C14:0) [periplasm]
   Genes: WP_002814192.1 or WP_011331031.1

53. Phosphatidylethanolamine transport via ABC system (n-C14:1, periplasm)
   ATP [cytosol] + H2O [cytosol] + Phosphatidylethanolamine (ditetradec-7-enoyl, n-C14:1) [cytosol] -> ADP [cytosol] + H+ [cytosol] + Phosphate [cytosol] + Phosphatidylethanolamine (ditetradec-7-enoyl, n-C14:1) [periplasm]
   Genes: WP_002814192.1 or WP_011331031.1

54. Phosphatidylethanolamine transport via ABC system (n-C16:0, periplasm)
   ATP [cytosol] + H2O [cytosol] + Phosphatidylethanolamine (dihexadecanoyl, n-C16:0) [cytosol] -> ADP [cytosol] + H+ [cytosol] + Phosphate [cytosol] + Phosphatidylethanolamine (dihexadecanoyl, n-C16:0) [periplasm]
   Genes: WP_002814192.1 or WP_011331031.1

55. Phosphatidylethanolamine transport via ABC system (n-C16:1, periplasm)
   ATP [cytosol] + H2O [cytosol] + Phosphatidylethanolamine (dihexadec-9enoyl, n-C16:1) [cytosol] -> ADP [cytosol] + H+ [cytosol] + Phosphate [cytosol] + Phosphatidylethanolamine (dihexadec-9enoyl, n-C16:1) [periplasm]
   Genes: WP_002814192.1 or WP_011331031.1

56. Phosphatidylethanolamine transport via ABC system (n-C18:0, periplasm)
   ATP [cytosol] + H2O [cytosol] + Phosphatidylethanolamine (dioctadecanoyl, n-C18:0) [cytosol] -> ADP [cytosol] + H+ [cytosol] + Phosphate [cytosol] + Phosphatidylethanolamine (dioctadecanoyl, n-C18:0) [periplasm]
   Genes: WP_002814192.1 or WP_011331031.1

57. Phosphatidylethanolamine transport via ABC system (n-C18:1, periplasm)
   ATP [cytosol] + H2O [cytosol] + Phosphatidylethanolamine (dioctadec-11-enoyl, n-C18:1) [cytosol] -> ADP [cytosol] + H+ [cytosol] + Phosphate [cytosol] + Phosphatidylethanolamine (dioctadec-11-enoyl, n-C18:1) [periplasm]
   Genes: WP_002814192.1 or WP_011331031.1

58. Phosphatidylglycerol transport via ABC system (n-C12:0, periplasm)
   ATP [cytosol] + H2O [cytosol] + Phosphatidylglycerol (didodecanoyl, n-C12:0) [cytosol] -> ADP [cytosol] + H+ [cytosol] + Phosphate [cytosol] + Phosphatidylglycerol (didodecanoyl, n-C12:0) [periplasm]
   Genes: WP_002814192.1 or WP_011331031.1

59. Phosphatidylglycerol transport via ABC system (n-C14:0, periplasm)
   ATP [cytosol] + H2O [cytosol] + Phosphatidylglycerol (ditetradecanoyl, n-C14:0) [cytosol] -> ADP [cytosol] + H+ [cytosol] + Phosphate [cytosol] + Phosphatidylglycerol (ditetradecanoyl, n-C14:0) [periplasm]
   Genes: WP_002814192.1 or WP_011331031.1

60. Phosphatidylglycerol transport via ABC system (n-C14:1, periplasm)
   ATP [cytosol] + H2O [cytosol] + Phosphatidylglycerol (ditetradec-7-enoyl, n-C14:1) [cytosol] -> ADP [cytosol] + H+ [cytosol] + Phosphate [cytosol] + Phosphatidylglycerol (ditetradec-7-enoyl, n-C14:1) [periplasm]
   Genes: WP_002814192.1 or WP_011331031.1

61. Phosphatidylglycerol transport via ABC system (n-C16:0, periplasm)
   ATP [cytosol] + H2O [cytosol] + Phosphatidylglycerol (dihexadecanoyl, n-C16:0) [cytosol] -> ADP [cytosol] + H+ [cytosol] + Phosphate [cytosol] + Phosphatidylglycerol (dihexadecanoyl, n-C16:0) [periplasm]
   Genes: WP_002814192.1 or WP_011331031.1

62. Phosphatidylglycerol transport via ABC system (n-C16:1, periplasm)
   ATP [cytosol] + H2O [cytosol] + Phosphatidylglycerol (dihexadec-9-enoyl, n-C16:1) [cytosol] -> ADP [cytosol] + H+ [cytosol] + Phosphate [cytosol] + Phosphatidylglycerol (dihexadec-9-enoyl, n-C16:1) [periplasm]
   Genes: WP_002814192.1 or WP_011331031.1

63. Phosphatidylglycerol transport via ABC system (n-C18:0, periplasm)
   ATP [cytosol] + H2O [cytosol] + Phosphatidylglycerol (dioctadecanoyl, n-C18:0) [cytosol] -> ADP [cytosol] + H+ [cytosol] + Phosphate [cytosol] + Phosphatidylglycerol (dioctadecanoyl, n-C18:0) [periplasm]
   Genes: WP_002814192.1 or WP_011331031.1

64. Phosphatidylglycerol transport via ABC system (n-C18:1, periplasm)
   ATP [cytosol] + H2O [cytosol] + Phosphatidylglycerol (dioctadec-11-enoyl, n-C18:1) [cytosol] -> ADP [cytosol] + H+ [cytosol] + Phosphate [cytosol] + Phosphatidylglycerol (dioctadec-11-enoyl, n-C18:1) [periplasm]
   Genes: WP_002814192.1 or WP_011331031.1

65. Phosphatidylglycerophosphate transport via ABC system (n-C12:0, periplasm)
   ATP [cytosol] + H2O [cytosol] + Phosphatidylglycerophosphate (didodecanoyl, n-C12:0) [cytosol] -> ADP [cytosol] + H+ [cytosol] + Phosphate [cytosol] + Phosphatidylglycerophosphate (didodecanoyl, n-C12:0) [periplasm]
   Genes: WP_002814192.1 or WP_011331031.1

66. Phosphatidylglycerophosphate transport via ABC system (n-C14:0, periplasm)
   ATP [cytosol] + H2O [cytosol] + Phosphatidylglycerophosphate (ditetradecanoyl, n-C14:0) [cytosol] -> ADP [cytosol] + H+ [cytosol] + Phosphate [cytosol] + Phosphatidylglycerophosphate (ditetradecanoyl, n-C14:0) [periplasm]
   Genes: WP_002814192.1 or WP_011331031.1

67. Phosphatidylglycerophosphate transport via ABC system (n-C14:1, periplasm)
   ATP [cytosol] + H2O [cytosol] + Phosphatidylglycerophosphate (ditetradec-7-enoyl, n-C14:1) [cytosol] -> ADP [cytosol] + H+ [cytosol] + Phosphate [cytosol] + Phosphatidylglycerophosphate (ditetradec-7-enoyl, n-C14:1) [periplasm]
   Genes: WP_002814192.1 or WP_011331031.1

68. Phosphatidylglycerophosphate transport via ABC system (n-C16:0, periplasm)
   ATP [cytosol] + H2O [cytosol] + Phosphatidylglycerophosphate (dihexadecanoyl, n-C16:0) [cytosol] -> ADP [cytosol] + H+ [cytosol] + Phosphate [cytosol] + Phosphatidylglycerophosphate (dihexadecanoyl, n-C16:0) [periplasm]
   Genes: WP_002814192.1 or WP_011331031.1

69. Phosphatidylglycerophosphate transport via ABC system (n-C16:1, periplasm)
   ATP [cytosol] + H2O [cytosol] + Phosphatidylglycerophosphate (dihexadec-9-enoyl, n-C16:1) [cytosol] -> ADP [cytosol] + H+ [cytosol] + Phosphate [cytosol] + Phosphatidylglycerophosphate (dihexadec-9-enoyl, n-C16:1) [periplasm]
   Genes: WP_002814192.1 or WP_011331031.1

70. Phosphatidylglycerophosphate transport via ABC system (n-C18:0, periplasm)
   ATP [cytosol] + H2O [cytosol] + Phosphatidylglycerophosphate (dioctadecanoyl, n-C18:0) [cytosol] -> ADP [cytosol] + H+ [cytosol] + Phosphate [cytosol] + Phosphatidylglycerophosphate (dioctadecanoyl, n-C18:0) [periplasm]
   Genes: WP_002814192.1 or WP_011331031.1

71. Phosphatidylglycerophosphate transport via ABC system (n-C18:1, periplasm)
   ATP [cytosol] + H2O [cytosol] + Phosphatidylglycerophosphate (dioctadec-11-enoyl, n-C18:1) [cytosol] -> ADP [cytosol] + H+ [cytosol] + Phosphate [cytosol] + Phosphatidylglycerophosphate (dioctadec-11-enoyl, n-C18:1) [periplasm]
   Genes: WP_002814192.1 or WP_011331031.1

72. Inorganic diphosphatase (one proton translocation) (periplasm), EC 3.6.1.1
   H2O [cytosol] + Diphosphate [cytosol] -> 2 Phosphate [cytosol] + H+ [periplasm]
   Genes: WP_002809262.1

73. Na+/Propionate symporter (periplasm)
   Sodium [periplasm] + Propionate (n-C3:0) [periplasm] -> Sodium [cytosol] + Propionate (n-C3:0) [cytosol]
   Genes: WP_002808707.1

74. 3-phenylpropionate transport via proton symport, reversible (periplasm)
   H+ [periplasm] + Phenylpropanoate [periplasm] <-> H+ [cytosol] + Phenylpropanoate [cytosol]
   Genes: WP_002813172.1

75. L-Prolinylglycine (Pro-Gly) transport via ABC system (periplasm)
   ATP [cytosol] + H2O [cytosol] + L-Prolinylglycine [periplasm] -> ADP [cytosol] + H+ [cytosol] + Phosphate [cytosol] + L-Prolinylglycine [cytosol]

76. L-proline reversible transport via proton symport (periplasm)
   H+ [periplasm] + L-Proline [periplasm] <-> H+ [cytosol] + L-Proline [cytosol]
   Genes: WP_002809648.1

77. Na+/Proline-L symporter (periplasm)
   Sodium [periplasm] + L-Proline [periplasm] -> Sodium [cytosol] + L-Proline [cytosol]
   Genes: WP_002808707.1

78. Spermidine transport out via proton antiport (periplasm)
   Spermidine [cytosol] + H+ [periplasm] -> H+ [cytosol] + Spermidine [periplasm]
   Genes: WP_002813719.1

79. Taurine transport via ABC system (periplasm), EC 3.6.3.36
   ATP [cytosol] + H2O [cytosol] + Taurine [periplasm] -> ADP [cytosol] + H+ [cytosol] + Phosphate [cytosol] + Taurine [cytosol]

80. UHBZ1t LPAREN pp RPAREN
   H+ [periplasm] + 4-Hydroxybenzoate [periplasm] <-> 4-Hydroxybenzoate [cytosol] + H+ [cytosol]

81. Urea transport via facilitate diffusion (periplasm)
   Urea [periplasm] <-> Urea [cytosol]
   Genes: WP_002811941.1

82. Zinc transport out via antiport (periplasm)
   Zinc [cytosol] + H+ [periplasm] + Potassium [periplasm] -> H+ [cytosol] + Potassium [cytosol] + Zinc [periplasm]
   Genes: (WP_002809496.1 and WP_002811088.1 and WP_011330686.1 and WP_011330688.1) or (WP_002813086.1 and WP_011330629.1 and WP_011330650.1 and WP_011330688.1)

83. Calcium transport via ABC system (periplasm), EC 3.6.3.8
   ATP [cytosol] + Calcium [cytosol] + H2O [cytosol] -> ADP [cytosol] + H+ [cytosol] + Phosphate [cytosol] + Calcium [periplasm]

84. Calcium transport via ABC system (periplasm), EC 3.6.3.8
   ATP [cytosol] + H2O [cytosol] + Calcium [periplasm] -> ADP [cytosol] + Calcium [cytosol] + H+ [cytosol] + Phosphate [cytosol]
   Genes: WP_002808879.1

85. D-carnitine outward transport (H+ antiport)
   D-Carnitine [periplasm] + H+ [periplasm] <-> D-Carnitine [cytosol] + H+ [cytosol]
   Genes: WP_002809648.1

86. L-carnitine/D-carnitine antiporter (periplasm)
   D-Carnitine [cytosol] + L-Carnitine [periplasm] -> L-Carnitine [cytosol] + D-Carnitine [periplasm]

87. D-arabinose transport via proton symport (periplasm)
   H+ [periplasm] + D Arabinose [periplasm] -> H+ [cytosol] + D Arabinose [cytosol]
   Genes: WP_002814122.1

88. D-arabinose transport via proton antiport (periplasm)
   H+ [periplasm] + D Arabinose [cytosol] -> H+ [cytosol] + D Arabinose [periplasm]

89. Iron (II) transport via ABC system (GTP) (periplasm)
   GTP [cytosol] + H2O [cytosol] + Fe2+ [periplasm] -> Fe2+ [cytosol] + GDP [cytosol] + H+ [cytosol] + Phosphate [cytosol]
   Genes: WP_011330969.1

90. Iron(II) transport out via antiport (periplasm)
   Fe2+ [cytosol] + H+ [periplasm] + Potassium [periplasm] -> H+ [cytosol] + Potassium [cytosol] + Fe2+ [periplasm]
   Genes: (WP_002809496.1 and WP_002811088.1 and WP_011330686.1 and WP_011330688.1) or (WP_002813086.1 and WP_011330629.1 and WP_011330650.1 and WP_011330688.1)

Genes: WP_002809105.1, WP_002808879.1, WP_002809496.1, WP_002811088.1, WP_011330686.1, WP_011330688.1, WP_002813086.1, WP_011330629.1, WP_011330650.1, WP_002810514.1, WP_081430976.1, WP_002809648.1, WP_002814122.1, WP_011330811.1, WP_011330969.1, WP_002809910.1, WP_002808792.1, WP_002810014.1, WP_002810719.1, WP_002812906.1, WP_002814192.1, WP_011331031.1, WP_002809262.1, WP_002808707.1, WP_002813172.1, WP_002813719.1, WP_002811941.1